Organism: Priestia koreensis. Proteins placed by automatic annotation (unreviewed entries).

Sub-pathway: S-adenosylmethioninamine from S-adenosyl-L-methionine
Step 1 of 1: adenosylmethionine decarboxylase (EC 4.1.1.50). Genes: speH (AMD01_08065, A0A0M0L876)
  S-adenosyl-L-methionine + H(+) = S-adenosyl 3-(methylsulfanyl)propylamine + CO2 [RHEA:15981]

Pathway: S-adenosylmethioninamine biosynthesis (amine and polyamine biosynthesis) in Priestia koreensis.
